Organism: Methylobacter tundripaludum SV96. Proteins placed by automatic annotation (unreviewed entries).

Sub-pathway: (S)-dihydroorotate from bicarbonate
Step 1 of 3: carbamoyl-phosphate synthase (glutamine-hydrolyzing) (EC 6.3.5.5); glutaminase (EC 3.5.1.2). Genes: carA (Mettu_3209, G3IYN5)
  hydrogencarbonate + L-glutamine + 2 ATP + H2O = carbamoyl phosphate + L-glutamate + 2 ADP + phosphate + 2 H(+) [RHEA:18633]
  L-glutamine + H2O = L-glutamate + NH4(+) [RHEA:15889]
Step 1 of 3: carbamoyl-phosphate synthase (glutamine-hydrolyzing) (EC 6.3.5.5); carbamoyl-phosphate synthase (ammonia) (EC 6.3.4.16). Genes: carB (Mettu_3208, G3IYN4)
  hydrogencarbonate + L-glutamine + 2 ATP + H2O = carbamoyl phosphate + L-glutamate + 2 ADP + phosphate + 2 H(+) [RHEA:18633]
  hydrogencarbonate + NH4(+) + 2 ATP = carbamoyl phosphate + 2 ADP + phosphate + 2 H(+) [RHEA:18029]
Step 2 of 3: aspartate carbamoyltransferase (EC 2.1.3.2). Genes: pyrB (Mettu_1596, G3IUP9)
  carbamoyl phosphate + L-aspartate = N-carbamoyl-L-aspartate + phosphate + H(+) [RHEA:20013]
Step 3 of 3: dihydroorotase (EC 3.5.2.3). Genes: pyrC (Mettu_2879, G3J208)
  (S)-dihydroorotate + H2O = N-carbamoyl-L-aspartate + H(+) [RHEA:24296]

Sub-pathway: orotate from (S)-dihydroorotate (quinone route)
Step 1 of 1: dihydroorotate dehydrogenase (quinone) (EC 1.3.5.2). Genes: pyrD (Mettu_2474, G3IRJ3)
  (S)-dihydroorotate + a quinone = orotate + a quinol [RHEA:30187]

Sub-pathway: UMP from orotate
Step 1 of 2: orotate phosphoribosyltransferase (EC 2.4.2.10). Genes: pyrE (Mettu_2364, G3IXU9)
  orotidine 5'-phosphate + diphosphate = orotate + 5-phospho-alpha-D-ribose 1-diphosphate [RHEA:10380]
Step 2 of 2: orotidine-5'-phosphate decarboxylase (EC 4.1.1.23). Genes: pyrF (Mettu_1128, G3ISE8)
  orotidine 5'-phosphate + H(+) = UMP + CO2 [RHEA:11596]

Not placed at a step:
Other members. Genes: Mettu_3479 (G3IZH4)

Pathway: UMP biosynthesis via de novo pathway (pyrimidine metabolism) in Methylobacter tundripaludum SV96.
